One subsystem of 16bestgem Desmarestia herbacea MALE, a genome-scale metabolic model of Desmarestia herbacea: 3 reactions and 7 genes.

reaction | equation | compartment | EC | gene rule | PMID
CTP:choline-phosphate cytidylyltransferase | CTP + phosphocholine + H+ → CDP-choline + diphosphate | cytosol | - | (D_herbacea_M_contig278_7542_1) or (D_herbacea_M_contig13_1964_1) | -
diacylglycerol cholinephosphotransferase | a 1,2-diacyl-sn-glycerol + CDP-choline ⇌ a phosphatidylcholine + CMP + H+ | cytosol | - | (D_herbacea_M_contig11_850_1) or (D_herbacea_M_contig68_13958_1) or (D_herbacea_M_contig166_3626_1) or (D_herbacea_M_contig16_3405_1) | -
N-acylphosphatidylethanolamine-specific phospholipase D | a phosphatidylcholine + H2O → a phosphatidate + choline + H+ | cytosol | - | D_herbacea_M_contig38_9693_1 | -

Subsystem: choline biosynthesis III